# Taste transduction - Crocuta crocuta (spotted hyena)
KEGG pathway ccru04742
Organism: Crocuta crocuta (spotted hyena) (Eukaryotes > Animals > Mammals > Carnivora)
Genes are placed on KEGG's reference pathway by orthology. The organism may not use every step.
Only part of this genome's gene assignments is listed here.
Class: Organismal Systems > Sensory system

Five basic tastes are recognized by humans and most other animals - bitter, sweet, sour, salty and umami. In vertebrates, taste stimuli are detected by taste receptor cells (TRCs). At least three distinct cell types are found in mammalian taste buds : type I cells, type II cells, and type III cells. Type I cells express epithelial sodium channel (ENaC) and are considered to be the major mediator of perception of low salt. In type II cells, transduction of bitter, sweet and umami is mediated by a canonical PLC-beta/IP3-signaling cascade, which culminates in the opening of the TRPM5 ion channel. This produces a depolarization that may allow CALMH1 channels to open and release ATP, which serves as a neurotransmitter to activate closely associated nerve afferents expressing P2X2, P2X3 receptors and adjacent type III cells expressing P2Y4 receptors. Type II taste cells also secrete acetylcholine (ACh) that appears to stimulate muscarinic receptors, specifically M3, on the same or neighboring Type II cells. This muscarinic feedback augments taste-evoked release of ATP. In type III cells, sour taste is initiated when protons enter through apically located proton-selective ion channels: polycystic kidney disease 2-like 1 protein (PKD2L1) and polycystic kidney disease 1-like 3 protein (PKD1L3) channels. Weak acids may also activate sour cells by penetrating the cell membrane and leading to closure of resting K+ channels and membrane depolarization. Further, voltage-gated Ca2+ channels are activated and release vesicular serotonin (5-HT), norepinephrine (NE) and gamma-aminobutyric acid (GABA). 5-HT and GABA provide negative paracrine feedback onto receptor cells by activating 5-HT1A and GABAA, GABAB receptors, respectively. 5-HT also functions as a transmitter between presynaptic cells and the sensory afferent.

Interactions and regulation (reference wiring, genes placed by orthology)
- Key: -> activation, -| inhibition, => induced expression, =| repressed expression, --- binding, -+- dissociation, ..> indirect effect, -/- lost interaction, ... state change.
- ADCY4/ADCY6/ADCY8 -> 3',5'-Cyclic AMP
- 3',5'-Cyclic AMP -> PRKACA/PRKACB
- GNAT3/GNB3 -> PLCB1 group (PLCB1, PLCB4, PLCB3, PLCB2); PDE1B/PDE1C/PDE1A
- PLCB1 group -> D-myo-Inositol 1,4,5-trisphosphate
- GMP -> GRM4
- IMP -> GRM4
- L-Glutamate -> GRM4
- Acetylcholine -> CHRM3
- ATP -> P2RX2; P2RX3; P2RY1; P2RY4
- 4-Aminobutanoate -> GABBR1/GABBR2; GABRA4 group (GABRA4, GABRA2, GABRA5, GABRA6, GABRA1, 144222280 [GABRA])
- Serotonin -> HTR1E group (HTR1E, HTR1B, HTR1F, HTR1D, 144240555 [HTR1], 144240569 [HTR1])
- Serotonin -> 144245121 [HTR3]/144245149 [HTR3] (binding/association)

Genes
- CHRM3 (144221427): muscarinic acetylcholine receptor M3 [K04131]
- HTR1E (144220150): 5-hydroxytryptamine receptor 1 [K04153]
- HTR1B (144236725): 5-hydroxytryptamine receptor 1 [K04153]
- HTR1F (144240534): 5-hydroxytryptamine receptor 1 [K04153]
- 144240555: 5-hydroxytryptamine receptor 1 [K04153]
- 144240569: 5-hydroxytryptamine receptor 1 [K04153]
- HTR1D (144241169): 5-hydroxytryptamine receptor 1 [K04153]
- P2RY1 (144219993): P2Y purinoceptor 1 [K04270]
- P2RY4 (144240609): P2Y purinoceptor 4 [K04271]
- CACNA1A (144233042): voltage-dependent calcium channel P/Q type alpha-1A [K04344]
- PRKACA (144232647): protein kinase A [K04345; EC 2.7.11.11]
- PRKACB (144237388): protein kinase A [K04345; EC 2.7.11.11]
- GRM4 (144224037): metabotropic glutamate receptor 4 [K04607]
- GABBR1 (144218948): gamma-aminobutyric acid type B receptor [K04615]
- GABBR2 (144224964): gamma-aminobutyric acid type B receptor [K04615]
- 144245121: 5-hydroxytryptamine receptor 3A-like [K04819]
- 144245149: LOW QUALITY PROTEIN: 5-hydroxytryptamine receptor 3B-like [K04819]
- SCNN1A (144227505): amiloride-sensitive sodium channel subunit alpha [K04824]
- ASIC2 (144219702): acid-sensing ion channel 2 [K04828]
- SCN2A (144220763): voltage-gated sodium channel type II alpha [K04834]
- SCN9A (144220796): voltage-gated sodium channel type IX alpha [K04841]
- CACNA1C (144227550): voltage-dependent calcium channel L type alpha-1C [K04850]
- KCNK5 (144228890): potassium channel subfamily K member 5 [K04916]
- 144222280: gamma-aminobutyric acid receptor subunit alpha [K05175]
- GABRA4 (144226340): gamma-aminobutyric acid receptor subunit alpha [K05175]
- GABRA2 (144226410): gamma-aminobutyric acid receptor subunit alpha [K05175]
- GABRA5 (144227582): gamma-aminobutyric acid receptor subunit alpha [K05175]
- GABRA6 (144245358): gamma-aminobutyric acid receptor subunit alpha [K05175]
- GABRA1 (144245378): gamma-aminobutyric acid receptor subunit alpha [K05175]
- P2RX2 (144231201): P2X purinoceptor 2 [K05216]
- P2RX3 (144218784): P2X purinoceptor 3 [K05217]
- PLCB1 (144219189): phosphatidylinositol phospholipase C, beta [K05858; EC 3.1.4.11]
- PLCB4 (144219198): phosphatidylinositol phospholipase C, beta [K05858; EC 3.1.4.11]
- PLCB3 (144227830): phosphatidylinositol phospholipase C, beta [K05858; EC 3.1.4.11]
- PLCB2 (144231817): phosphatidylinositol phospholipase C, beta [K05858; EC 3.1.4.11]
- GNB3 (144227472): guanine nucleotide-binding protein G(I)/G(S)/G(T) subunit beta-3 [K07825]
- ADCY4 (144236771): adenylate cyclase 4 [K08044; EC 4.6.1.1]
- ADCY6 (144222713): adenylate cyclase 6 [K08046; EC 4.6.1.1]
- ADCY8 (144219891): adenylate cyclase 8 [K08048; EC 4.6.1.1]
- TAS2R4 (144245732): taste receptor type 2 member 4 [K08474]
- PDE1B (144222824): calcium/calmodulin-dependent 3',5'-cyclic nucleotide phosphodiesterase [K13755; EC 3.1.4.17]
- PDE1C (144240919): calcium/calmodulin-dependent 3',5'-cyclic nucleotide phosphodiesterase [K13755; EC 3.1.4.17]
- PDE1A (144241718): calcium/calmodulin-dependent 3',5'-cyclic nucleotide phosphodiesterase [K13755; EC 3.1.4.17]
- GNAT3 (144218590): guanine nucleotide-binding protein G(t) subunit alpha 3 [K19729]
